Organism: Mus musculus (translated from human by orthology)

Regulation collected from pathway and interaction resources:
Pbk (Lymphokine-activated killer T-cell-originated protein kinase) activates [this gene product] [PhosphoSite, REACH, RLIMS-P, SIGNOR, Sparser; PMID 28412249, 29904102, 33547416]
Akt1 (RAC-alpha serine/threonine-protein kinase) activates [this gene product] [InnateDB, Kinexus, PhosphoSite, REACH, RLIMS-P, SIGNOR, iPTMnet; PMID 17712528, 28412249]
Binding partners, no direction known: Osgep [HINT, IntAct, Lit-BM-17; PMID 32707033, 33961781, 23414517, 22912744, 23455922, 26186194]

Target: Trp53rka
Identifier: Q5U452